AGORA2 Clostridium beijerinckii G117: Xylene degradation
Organism: Clostridium beijerinckii G117
3 reactions and 2 genes.

- 2-Hydroxy-3-carboxy-6-oxo-7-methylocta-2,4-dienoate + proton <-> 2-Hydroxy-6-oxo-7-methylocta-2,4-dienoate + Carbon dioxide in the cytosol. 2-Hydroxy-3-carboxy-6-oxo-7-methylocta-2,4-dienoate carboxy-lyase, encoded by WP_017209589.1.
- 2-Hydroxy-6-oxo-7-methylocta-2,4-dienoate + Water <-> proton + Isobutyrate, 2-Methylpropanoate + 2-Oxopent-4-enoate in the cytosol. 2-Hydroxy-6-oxo-7-methylocta-2,4-dienoate acylhydrolase, encoded by A599_RS0103485.
- Acetate + proton + 2-Oxopent-4-enoate <-> 2-Hydroxy-6-oxo-hept-2,4-dienoate + Water in the cytosol. 2-hydroxymuconic semi-aldehyde (m-xylene), encoded by A599_RS0103485.